Pathway: Protein export - Zymobacter palmae
KEGG pathway zpl03060
Organism: Zymobacter palmae (Prokaryotes > Bacteria > other Gammaproteobacteria > Zymobacter)
Projected from a reference pathway through KEGG orthologs, so not all of it need apply to this organism.
Class: Genetic Information Processing > Folding, sorting and degradation

## Genes
- ZBT109_0333: preprotein translocase subunit SecY [K03076]
- ZBT109_0258: superfamily II DNA and RNA helicases [K03075]
- ZBT109_2365: preprotein translocase subunit SecD [K03072]
- ZBT109_2366: preprotein translocase subunit SecF [K03074]
- ZBT109_2364: preprotein translocase subunit YajC [K03210]
- ZBT109_2667: preprotein translocase subunit YidC [K03217]
- ZBT109_0913: preprotein translocase subunit SecA [K03070; EC 7.4.2.8]
- ZBT109_0175: preprotein translocase subunit SecB [K03071]
- ZBT109_0452: signal recognition particle GTPase [K03106; EC 3.6.5.4]
- ZBT109_0483: signal recognition particle GTPase [K03110]
- ZBT109_2305: sec-independent protein secretion pathway [K03116]
- ZBT109_0763: sec-independent protein translocase TatB [K03117]
- ZBT109_0762: sec-independent protein translocase TatC [K03118]
- ZBT109_1902: signal peptidase I [K03100; EC 3.4.21.89]
- ZBT109_0381: lipoprotein signal peptidase [K03101; EC 3.4.23.36]
